UMP biosynthesis via de novo pathway in Helicobacter pylori G27

Class: Pyrimidine metabolism. Proteins placed by automatic annotation (unreviewed entries).

Sub-pathway: (S)-dihydroorotate from bicarbonate
Step 1 of 3: carbamoyl-phosphate synthase (glutamine-hydrolyzing) (EC 6.3.5.5); glutaminase (EC 3.5.1.2). Genes: carA (HPG27_1181, B5Z8N2)
  hydrogencarbonate + L-glutamine + 2 ATP + H2O = carbamoyl phosphate + L-glutamate + 2 ADP + phosphate + 2 H(+) [RHEA:18633]
  L-glutamine + H2O = L-glutamate + NH4(+) [RHEA:15889]
Step 1 of 3: carbamoyl-phosphate synthase (glutamine-hydrolyzing) (EC 6.3.5.5); carbamoyl-phosphate synthase (ammonia) (EC 6.3.4.16). Genes: carB (HPG27_868, B5Z7S3)
  hydrogencarbonate + L-glutamine + 2 ATP + H2O = carbamoyl phosphate + L-glutamate + 2 ADP + phosphate + 2 H(+) [RHEA:18633]
  hydrogencarbonate + NH4(+) + 2 ATP = carbamoyl phosphate + 2 ADP + phosphate + 2 H(+) [RHEA:18029]

Sub-pathway: UMP from orotate
Step 2 of 2: orotidine-5'-phosphate decarboxylase (EC 4.1.1.23). Genes: HPG27_5 (B5Z6E2)
  orotidine 5'-phosphate + H(+) = UMP + CO2 [RHEA:11596]
